Phenylalanine metabolism - Solidesulfovibrio magneticus
KEGG pathway dma00360
Organism: Solidesulfovibrio magneticus (Prokaryotes > Bacteria > Thermodesulfobacteriota > Solidesulfovibrio)
Derived from the reference map by orthology, which does not show that the pathway is active here.
Class: Metabolism > Amino acid metabolism

[Reactions]
- 4-Hydroxy-2-oxopentanoate => Acetaldehyde. Acetaldehyde + Pyruvate <=> 4-Hydroxy-2-oxopentanoate (R00750, EC 4.1.3.39). Catalysed by 4-hydroxy 2-oxovalerate aldolase: nahM (DMR_24610).
- Phenylacetic acid => Phenylacetyl-CoA. ATP + Phenylacetic acid + CoA <=> AMP + Diphosphate + Phenylacetyl-CoA (R02539, EC 6.2.1.30). Catalysed by phenylacetate-CoA ligase: DMR_05110, paaK (DMR_11340), paaK (DMR_25440).
- Phenylacetyl-CoA => Phenylacetic acid. Phenylacetyl-CoA + H2O <=> Phenylacetic acid + CoA (R09840, EC 3.1.2.-). Catalysed by acyl-CoA thioesterase: DMR_28580.
- Phenylpyruvate <=> L-Phenylalanine. L-Phenylalanine + 2-Oxoglutarate <=> Phenylpyruvate + L-Glutamate (R00694, EC 2.6.1.1, 2.6.1.9). Catalysed by aspartate aminotransferase: DMR_45930; histidinol-phosphate aminotransferase: DMR_19340, hisC (DMR_39240); aspartate aminotransferase: DMR_34740.
